A KEGG organism pathway
Organism: Agrobacterium salinitolerans (Prokaryotes > Bacteria > Alphaproteobacteria > Agrobacterium)
Derived from the reference map by orthology, which does not show that the pathway is active here.
Only part of this genome's gene assignments is listed here.

Reactions
  Methylphosphonate => alpha-D-Ribose 1-methylphosphonate 5-triphosphate. ATP + Methylphosphonate <=> alpha-D-Ribose 1-methylphosphonate 5-triphosphate + Adenine (R10185, EC 2.7.8.37). Catalysed by alpha-D-ribose 1-methylphosphonate 5-triphosphate synthase subunit PhnL: phnL (CFBP5507_13800); alpha-D-ribose 1-methylphosphonate 5-triphosphate synthase subunit PhnH: phnH (CFBP5507_13820); alpha-D-ribose 1-methylphosphonate 5-triphosphate synthase subunit PhnG: phnG (CFBP5507_13825).
  alpha-D-Ribose 1,2-cyclic phosphate 5-phosphate => D-Ribose 1,5-bisphosphate. alpha-D-Ribose 1,2-cyclic phosphate 5-phosphate + H2O <=> D-Ribose 1,5-bisphosphate (R10205, EC 3.1.4.55). Catalysed by phosphoribosyl 1,2-cyclic phosphate phosphodiesterase: CFBP5507_05785.

The pathway described above: Phosphonate and phosphinate metabolism - Agrobacterium salinitolerans
KEGG pathway asal00440
Class: Metabolism > Metabolism of other amino acids
